Lanosterol biosynthesis in Pyrrhoderma noxium

Class: Terpene metabolism. Proteins placed by automatic annotation (unreviewed entries).

Sub-pathway: lanosterol from farnesyl diphosphate
Step 1 of 3: squalene synthase (EC 2.5.1.21). Genes: PNOK_0427600 (A0A286UIB0)
  2 (2E,6E)-farnesyl diphosphate + NADPH + H(+) = squalene + 2 diphosphate + NADP(+) [RHEA:32295]
  2 (2E,6E)-farnesyl diphosphate + NADH + H(+) = squalene + 2 diphosphate + NAD(+) [RHEA:32299]
Step 2 of 3: squalene monooxygenase (EC 1.14.14.17). Genes: PNOK_0473700 (A0A286UJJ8), PNOK_0473600 (A0A286UJP2)
  squalene + reduced [NADPH--hemoprotein reductase] + O2 = (S)-2,3-epoxysqualene + oxidized [NADPH--hemoprotein reductase] + H2O + H(+) [RHEA:25282]
